Redox homeostasis > enzymatic reactive oxygen scavenging > glutathione peroxidase
Arabidopsis thaliana, MapMan bin assignment (MapMan store resource 532)

Identifier: 10.2.3
Parent bin: Redox homeostasis > enzymatic reactive oxygen scavenging

Genes assigned to this bin (8):
GPX1 GPX2 GPX3 GPX4 GPX5 GPX6 GPX7 GPX8
